L-kynurenine degradation in Geodermatophilus nigrescens

Class: Amino-acid degradation. Proteins placed by automatic annotation (unreviewed entries).

Sub-pathway: L-alanine and anthranilate from L-kynurenine
Step 1 of 1: kynureninase (EC 3.7.1.3). Genes: kynU (SAMN05444351_1210, A0A1M5FFY6)
  3-hydroxy-L-kynurenine + H2O = 3-hydroxyanthranilate + L-alanine + H(+) [RHEA:25143]
  L-kynurenine + H2O = anthranilate + L-alanine + H(+) [RHEA:16813]
